Homologous recombination - Ahaetulla prasina (Asian vine snake)
KEGG pathway apri03440
Organism: Ahaetulla prasina (Asian vine snake) (Eukaryotes > Animals > Reptiles > Squamata)
The steps and any description are KEGG's general ones. This genome's genes are matched to them by orthology.
Class: Genetic Information Processing > Replication and repair

## Interactions and regulation (reference wiring, genes placed by orthology)
- RAD50 binds MRE11 and RBBP8.
- RAD50 is linked to NBN (relation type not given).
- RBBP8 binds MRE11.
- BRIP1 binds TOPBP1.
- BABAM1 binds BABAM2, BRCC3 and ABRAXAS1.
- BABAM1 is linked to UIMC1 (relation type not given).
- SYCP3 inhibits BRCA2.

## Genes
- PNPT1 (131189084): polyribonucleotide nucleotidyltransferase 1, mitochondrial isoform X1 [K00962; EC 2.7.7.8]
- CDK1 (131201252): cyclin-dependent kinase 1 isoform X1 [K02087; EC 2.7.11.22, 2.7.11.23]
- CDK2 (131192429): cyclin-dependent kinase 2 [K02206; EC 2.7.11.22]
- MCM5 (131202365): DNA replication licensing factor MCM5 [K02209; EC 5.6.2.3]
- MCM7 (131194089): DNA replication licensing factor MCM7 isoform X1 [K02210; EC 5.6.2.3]
- MCM4 (131195608): DNA replication licensing factor MCM4 [K02212; EC 5.6.2.3]
- CHEK1 (131203972): serine/threonine-protein kinase Chk1 [K02216; EC 2.7.11.1]
- POLD1 (131198418): DNA polymerase delta catalytic subunit isoform X1 [K02327; EC 2.7.7.7]
- POLD2 (131203707): DNA polymerase delta subunit 2 [K02328]
- MCM2 (131192939): DNA replication licensing factor MCM2 [K02540; EC 5.6.2.3]
- MCM3 (131198336): DNA replication licensing factor MCM3 [K02541; EC 5.6.2.3]
- MCM6 (131203536): DNA replication licensing factor MCM6 isoform X1 [K02542; EC 5.6.2.3]
- RAD1 (131193018): cell cycle checkpoint protein RAD1 [K02830; EC 3.1.11.2]
- SSBP1 (131202396): single-stranded DNA-binding protein, mitochondrial [K03111]
- TOP3A (131185193): DNA topoisomerase 3-alpha isoform X1 [K03165; EC 5.6.2.1]
- TOP3B (131185785): DNA topoisomerase 3-beta-1 isoform X1 [K03165; EC 5.6.2.1]
- POLD3 (131199842): DNA polymerase delta subunit 3 isoform X1 [K03504]
- TP53 (131197474): cellular tumor antigen p53 isoform X1 [K04451]
- RAD51 (131187639): DNA repair protein RAD51 homolog 1 [K04482]
- ATM (131199328): serine-protein kinase ATM isoform X1 [K04728; EC 2.7.11.1]
- ATR (131200907): serine/threonine-protein kinase ATR isoform X1 [K06640; EC 2.7.11.1]
- CHEK2 (131185748): serine/threonine-protein kinase Chk2 isoform X1 [K06641; EC 2.7.11.1]
- RAD17 (131191091): LOW QUALITY PROTEIN: cell cycle checkpoint protein RAD17 [K06662]
- RPA1 (131188567): replication protein A 70 kDa DNA-binding subunit isoform X1 [K07466]
- MLH1 (131196711): DNA mismatch repair protein Mlh1 isoform X1 [K08734]
- MSH6 (131189126): DNA mismatch repair protein Msh6 isoform X1 [K08737]
- BRCA2 (131200167): breast cancer type 2 susceptibility protein isoform X1 [K08775]
- MUS81 (131186592): crossover junction endonuclease MUS81 [K08991; EC 3.1.22.-]
- UBE2N (131202293): ubiquitin-conjugating enzyme E2 N [K10580; EC 2.3.2.23]
- HERC2 (131199296): E3 ubiquitin-protein ligase HERC2 isoform X1 [K10595; EC 2.3.2.26]
- RAD18 (131190855): E3 ubiquitin-protein ligase RAD18 isoform X1 [K10627; EC 2.3.2.27]
- RNF8 (131198920): E3 ubiquitin-protein ligase RNF8 isoform X1 [K10667; EC 2.3.2.27]
- BARD1 (131199844): BRCA1-associated RING domain protein 1 isoform X1 [K10683]
- UBE2V2 (131195606): ubiquitin-conjugating enzyme E2 variant 2 isoform X1 [K10704]
- TOPBP1 (131196619): DNA topoisomerase 2-binding protein 1 isoform X1 [K10728]
- RECQL4 (131194925): ATP-dependent DNA helicase Q4 isoform X1 [K10730; EC 5.6.2.4]
- RPA2 (131204704): replication protein A 32 kDa subunit [K10739]
- RPA3 (131197750): replication protein A 14 kDa subunit [K10740]
- DNA2 (131201071): DNA replication ATP-dependent helicase/nuclease DNA2 isoform X1 [K10742; EC 5.6.2.3, 3.1.-.-]
- EXO1 (131189558): exonuclease 1 [K10746; EC 3.1.-.-]
- LIG1 (131197168): DNA ligase 1 [K10747; EC 6.5.1.1, 6.5.1.6, 6.5.1.7]
- MRE11 (131199412): double-strand break repair protein MRE11 isoform X1 [K10865]
- RAD50 (131191041): DNA repair protein RAD50 [K10866; EC 3.6.-.-]
- NBN (131195212): nibrin isoform X1 [K10867]
- RAD51B (131187517): DNA repair protein RAD51 homolog 2 [K10869]
- RAD51C (131188661): DNA repair protein RAD51 homolog 3 isoform X1 [K10870]
- RAD51D (131187472): DNA repair protein RAD51 homolog 4 [K10871]
- RAD52 (131201610): DNA repair protein RAD52 homolog isoform X1 [K10873]
- RAD54L (131194788): DNA repair and recombination protein RAD54-like isoform X1 [K10875; EC 5.6.2.-]
- RAD54B (131195537): DNA repair and recombination protein RAD54B isoform X1 [K10877; EC 5.6.2.-]
- XRCC2 (131198744): DNA repair protein XRCC2 isoform X1 [K10879]
- XRCC3 (131187952): DNA repair protein XRCC3 isoform X1 [K10880]
- EME1 (131192321): crossover junction endonuclease EME1 isoform X1 [K10882; EC 3.1.22.-]
- FANCM (131188126): Fanconi anemia group M protein [K10896]
- WRN (131193229): bifunctional 3'-5' exonuclease/ATP-dependent helicase WRN isoform X1 [K10900; EC 5.6.2.4]
- BLM (131184588): recQ-like DNA helicase BLM isoform X1 [K10901; EC 5.6.2.4]
- RECQL5 (131189747): ATP-dependent DNA helicase Q5 isoform X1 [K10902; EC 5.6.2.4]
- HUS1 (131196957): checkpoint protein HUS1 [K10903]
- ATRIP (131191366): ATR-interacting protein isoform X1 [K10905]
- RMI1 (131193150): recQ-mediated genome instability protein 1 [K10990]
- RTEL1 (131195745): regulator of telomere elongation helicase 1 isoform X1 [K11136; EC 5.6.2.3]
- 131190165: core histone macro-H2A.1 isoform X1 [K11251]
- 131191216: histone H2A-like [K11251]
- 131192226: histone H2A type 2-B-like [K11251]
- 131192377: histone H2A type 2-C [K11251]
- 131192378: histone H2A type 2-C-like [K11251]
- 131192420: histone H2A type 2-C-like [K11251]
- 131197244: histone H2A type 2-C-like [K11251]
- 131197245: histone H2A type 2-C-like [K11251]
- 131198566: histone H2A type 2-C-like isoform X1 [K11251]
- 131198786: histone H2A-IV-like [K11251]
- 131199528: histone H2A, sperm-like isoform X1 [K11251]
- 131200630: core histone macro-H2A.2 isoform X1 [K11251]
- 131201626: histone H2A-beta, sperm-like [K11251]
- 131202987: histone H2A.Z isoform X1 [K11251]
- 131203851: histone H2A.V [K11251]
- 131204087: histone H2A-beta, sperm-like [K11251]
- 131204088: histone H2A-beta, sperm-like [K11251]
- PDS5B (131199447): sister chromatid cohesion protein PDS5 homolog B isoform X1 [K11267]
- PDS5A (131202889): sister chromatid cohesion protein PDS5 homolog A isoform X1 [K11267]
- 131190404: histone H1B-like [K11275]
- 131193249: histone H1.10 [K11275]
- 131198310: histone H1-like [K11275]
- 131198622: histone H1-like [K11275]
- 131198781: histone H1.10-like [K11275]
- 131198782: histone H1-like [K11275]
- 131201618: histone H1.0 [K11275]
- 131202002: histone H1.10-like [K11275]
- BRCC3 (131204976): lys-63-specific deubiquitinase BRCC36 [K11864; EC 3.4.19.-]
- BABAM2 (131188023): BRISC and BRCA1-A complex member 2 [K12173]
- SLX1A (131196997): structure-specific endonuclease subunit SLX1 [K15078; EC 3.6.1.-]
- PIF1 (131195857): ATP-dependent DNA helicase PIF1 [K15255; EC 5.6.2.3]
- GEN1 (131196353): flap endonuclease GEN homolog 1 isoform X1 [K15338; EC 3.1.-.-]
- BRIP1 (131188674): Fanconi anemia group J protein isoform X1 [K15362; EC 5.6.2.3]
- RMI2 (131192070): recQ-mediated genome instability protein 2 isoform X1 [K15365]
- PIAS4 (131188400): E3 SUMO-protein ligase PIAS4 isoform X1 [K16065; EC 2.3.2.27]
- SYCP3 (131202028): synaptonemal complex protein 3 [K19528]
- RBBP8 (131195461): DNA endonuclease RBBP8 isoform X1 [K20773; EC 3.1.-.-]
- ABRAXAS1 (131203070): BRCA1-A complex subunit Abraxas 1 [K20774]
- UIMC1 (131193142): BRCA1-A complex subunit RAP80 isoform X1 [K20775]
- BABAM1 (131188415): BRISC and BRCA1-A complex member 1 [K20776]
- 131198587: LOW QUALITY PROTEIN: E3 ubiquitin-protein ligase RNF168-like [K20779; EC 2.3.2.31]
- RNF168 (131201147): E3 ubiquitin-protein ligase RNF168 [K20779; EC 2.3.2.31]
- TP53BP1 (131184552): tumor suppressor p53-binding protein 1 [K20915]
- NSMCE2 (131196377): E3 SUMO-protein ligase NSE2 [K22756; EC 2.3.2.-]
- FIGNL1 (131197608): fidgetin-like protein 1 [K22766; EC 5.6.2.-]
- SMC5 (131189495): structural maintenance of chromosomes protein 5 isoform X1 [K22803]
- SMC6 (131196342): structural maintenance of chromosomes protein 6 isoform X1 [K22804]
- SPIDR (131195603): DNA repair-scaffolding protein isoform X1 [K22806]
- NSMCE1 (131185423): non-structural maintenance of chromosomes element 1 homolog isoform X1 [K22817; EC 2.3.2.27]
- 131192111: non-structural maintenance of chromosomes element 3 homolog isoform X1 [K22823]
- NSMCE4A (131200476): non-structural maintenance of chromosomes element 4 homolog A [K22825]
- SWSAP1 (131191150): ATPase SWSAP1 isoform X1 [K25771]
- SLF1 (131190801): SMC5-SMC6 complex localization factor protein 1 isoform X1 [K26126]
- SLF2 (131201300): SMC5-SMC6 complex localization factor protein 2 [K26127]
